L-tryptophan biosynthesis in Pseudothermotoga hypogea DSM 11164 = NBRC 106472

Class: Amino-acid biosynthesis. Proteins placed by automatic annotation (unreviewed entries).

Sub-pathway: L-tryptophan from chorismate
Step 5 of 5: tryptophan synthase (EC 4.2.1.20). Genes: trpB (AJ81_02515, A0A0X1KPT3)
  (1S,2R)-1-C-(indol-3-yl)glycerol 3-phosphate + L-serine = D-glyceraldehyde 3-phosphate + L-tryptophan + H2O [RHEA:10532]
